Organism: Aquilegia oxysepala
Source: MapMan bin assignment (PLAZA 5.0)

Peroxidase (6):
Aqoxy6G02195, Aqoxy7G03681, Aqoxy6G00243, Aqoxy2G01884, Aqoxy4G03176, Aqoxy3G02613

Monodehydroascorbate reductase (3):
Aqoxy16s005, Aqoxy3G02923, Aqoxy4G02839

Dehydroascorbate reductase (1):
Aqoxy4G03053

Glutathione reductase (2):
Aqoxy2G03546, Aqoxy5G00064

Cyt-b561 electron shuttle hemoprotein (7):
Aqoxy3G04107, Aqoxy3G03881, Aqoxy7G00362, Aqoxy3G04110, Aqoxy3G03887, Aqoxy3G04106, Aqoxy3G00379

Metabolism (13):
Aqoxy1G00339, Aqoxy1G00834, Aqoxy1G03022, Aqoxy1G04034, Aqoxy2G00361, Aqoxy2G02346, Aqoxy3G00262, Aqoxy4G02646, Aqoxy5G00374, Aqoxy6G00609, Aqoxy7G00286, Aqoxy7G00375, Aqoxy7G03865

MapMan bin: Redox homeostasis > ascorbate-based redox regulation
Identifier: 10.5
Parent bin: Redox homeostasis
Child terms with annotated genes: Redox homeostasis > ascorbate-based redox regulation > ascorbate peroxidase (APX) (6); Redox homeostasis > ascorbate-based redox regulation > monodehydroascorbate reductase (MDAR) (3); Redox homeostasis > ascorbate-based redox regulation > dehydroascorbate reductase (DHAR) (1); Redox homeostasis > ascorbate-based redox regulation > glutathione reductase (GR) (2); Redox homeostasis > ascorbate-based redox regulation > cyt-b561 electron shuttle hemoprotein (CYBASC) (7); Redox homeostasis > ascorbate-based redox regulation > ascorbate metabolism (13)
